Organism: Kordia antarctica. Proteins placed by automatic annotation (unreviewed entries).

Sub-pathway: sirohydrochlorin from precorrin-2
Step 1 of 1: precorrin-2 dehydrogenase (EC 1.3.1.76). Genes: cysG (IMCC3317_37370, A0A7L4ZQA2)
  precorrin-2 + NAD(+) = sirohydrochlorin + NADH + 2 H(+) [RHEA:15613]

Pathway: siroheme biosynthesis (porphyrin-containing compound metabolism) in Kordia antarctica.
